Abscisic acid homeostasis

Organism: Setaria italica
Source: Plant Reactome R-SIT-9608520; GO: abscisic acid homeostasis (GO:1902265)

Inferred computationally, by protein orthology, from the curated rice pathway; names of forms and residue numbers follow that pathway's proteins.

Part of: Hormone signaling, transport, and metabolism
Child pathways:
- Abscisic acid biosynthesis

Participating genes (sub-pathways included) (12): LOC101754702, LOC101755113, LOC101756196, LOC101756412, LOC101757363, LOC101757665, LOC101758308, LOC101764191, LOC101766978, LOC101770668, LOC101778945, SETIT_036946mg